Glyoxylate cycle in Thermoactinomyces mirandus

Class: Carbohydrate metabolism. Proteins placed by automatic annotation (unreviewed entries).

Sub-pathway: (S)-malate from isocitrate
Step 2 of 2: malate synthase (EC 2.3.3.9). Genes: aceB (H2C83_15925, A0A7W2AST5)
  glyoxylate + acetyl-CoA + H2O = (S)-malate + CoA + H(+) [RHEA:18181]
